A KEGG organism pathway
Organism: Paulownia witches'-broom phytoplasma (Prokaryotes > Bacteria > Mycoplasmatota > Phytoplasma)
Projected from a reference pathway through KEGG orthologs, so not all of it need apply to this organism.

Reactions
- Propanoyl phosphate <=> Propanoyl-CoA. Propanoyl-CoA + Orthophosphate <=> Propanoyl phosphate + CoA (R00921, EC 2.3.1.8). Catalysed by putative phosphotransacetylase: HGD80_03695.
- Enzyme N6-(dihydrolipoyl)lysine => Enzyme N6-(lipoyl)lysine. Enzyme N6-(dihydrolipoyl)lysine + NAD+ <=> Enzyme N6-(lipoyl)lysine + NADH + H+ (R07618, EC 1.8.1.4). Catalysed by dihydrolipoyl dehydrogenase: lpdA (HGD80_01695).
- Propanoate <=> Propanoyl phosphate. ATP + Propanoate <=> ADP + Propanoyl phosphate (R01353, EC 2.7.2.1). Catalysed by acetate kinase: HGD80_04320.

This pathway is Propanoate metabolism - Paulownia witches'-broom phytoplasma.
KEGG pathway pwp00640
Class: Metabolism > Carbohydrate metabolism
